# Other glycan degradation - Lepidochelys kempii (Atlantic ridley)
KEGG pathway lkp00511
Organism: Lepidochelys kempii (Atlantic ridley) (Eukaryotes > Animals > Reptiles > Testudines)
Projected from a reference pathway through KEGG orthologs, so not all of it need apply to this organism.
Only part of this genome's gene assignments is listed here.
Class: Metabolism > Glycan biosynthesis and metabolism

[Genes]
NEU1 (140904547): sialidase-1 [K01186; EC 3.2.1.18]
MAN2C1 (140894809): alpha-mannosidase [K01191; EC 3.2.1.24]
MANBA (140910270): beta-mannosidase [K01192; EC 3.2.1.25]
140902487: glucosylceramidase [K01201; EC 3.2.1.45]
GBA1 (140902817): glucosylceramidase [K01201; EC 3.2.1.45]
FUCA1 (140900357): alpha-L-fucosidase [K01206; EC 3.2.1.51]
FUCA2 (140909077): alpha-L-fucosidase [K01206; EC 3.2.1.51]
ENGASE (140897849): mannosyl-glycoprotein endo-beta-N-acetylglucosaminidase [K01227; EC 3.2.1.96]
AGA (140910544): N4-(beta-N-acetylglucosaminyl)-L-asparaginase [K01444; EC 3.5.1.26]
GLB1 (140907343): beta-galactosidase [K12309; EC 3.2.1.23]
MAN2B1 (140901134): lysosomal alpha-mannosidase [K12311; EC 3.2.1.24]
MAN2B2 (140910770): epididymis-specific alpha-mannosidase [K12312; EC 3.2.1.24]
140907693: sialidase-2/3/4 [K12357; EC 3.2.1.18]
NEU4 (140916974): sialidase-2/3/4 [K12357; EC 3.2.1.18]
NEU2 (140917007): sialidase-2/3/4 [K12357; EC 3.2.1.18]
HEXD (140897856): hexosaminidase [K14459; EC 3.2.1.52]
140918062: hexosaminidase [K14459; EC 3.2.1.52]
GBA2 (140911048): non-lysosomal glucosylceramidase [K17108; EC 3.2.1.45]
